Pathway: Ubiquinone and other terpenoid-quinone biosynthesis - Halothiobacillus neapolitanus
KEGG pathway hna00130
Organism: Halothiobacillus neapolitanus (Prokaryotes > Bacteria > other Gammaproteobacteria > Halothiobacillus)
The steps and any description are KEGG's general ones. This genome's genes are matched to them by orthology.
Class: Metabolism > Metabolism of cofactors and vitamins

[Ubiquinone biosynthesis, prokaryotes, chorismate (+ polyprenyl-PP) => ubiquinol (module M00117, partly present)]
(1) Chorismate <=> 4-Hydroxybenzoate. 4-Hydroxybenzoate + Pyruvate <=> Chorismate (R01302, EC 4.1.3.40). Catalysed by chorismate lyase / 3-hydroxybenzoate synthase: Hneap_2236.
(2) 4-Hydroxybenzoate + all-trans-Polyprenyl diphosphate => 4-Hydroxy-3-polyprenylbenzoate. all-trans-Polyprenyl diphosphate + 4-Hydroxybenzoate <=> 4-Hydroxy-3-polyprenylbenzoate + Diphosphate (R05000, EC 2.5.1.39). Catalysed by 4-hydroxybenzoate polyprenyltransferase: Hneap_1018.
(3) 4-Hydroxy-3-polyprenylbenzoate => 2-Polyprenylphenol. Reaction R04985. No gene is listed for this step.
(4) 2-Polyprenylphenol => 2-Polyprenyl-6-hydroxyphenol. Reaction R08768. No gene is listed for this step.
(5) 2-Polyprenyl-6-hydroxyphenol => 2-Polyprenyl-6-methoxyphenol. 2-Polyprenyl-6-hydroxyphenol + S-Adenosyl-L-methionine <=> 2-Polyprenyl-6-methoxyphenol + S-Adenosyl-L-homocysteine (R08769, EC 2.1.1.222). Catalysed by 2-polyprenyl-6-hydroxyphenyl methylase / 3-demethylubiquinone-9 3-methyltransferase: Hneap_1347.
(6) 2-Polyprenyl-6-methoxyphenol => 2-Methoxy-6-all-trans-polyprenyl-1,4-benzoquinol. 2-Polyprenyl-6-methoxyphenol + Oxygen <=> 2-Methoxy-6-all-trans-polyprenyl-1,4-benzoquinol + H2O (R12658, EC 1.14.13.-). Catalysed by 2-octaprenyl-6-methoxyphenol hydroxylase: Hneap_0893.
(7) 2-Methoxy-6-all-trans-polyprenyl-1,4-benzoquinol => 5-Methoxy-2-methyl-3-(all-trans-polyprenyl)benzene-1,4-diol. S-Adenosyl-L-methionine + 2-Methoxy-6-all-trans-polyprenyl-1,4-benzoquinol <=> S-Adenosyl-L-homocysteine + 5-Methoxy-2-methyl-3-(all-trans-polyprenyl)benzene-1,4-diol (R09737, EC 2.1.1.201). Catalysed by demethylmenaquinone methyltransferase / 2-methoxy-6-polyprenyl-1,4-benzoquinol methylase: Hneap_1326.
(8) 5-Methoxy-2-methyl-3-(all-trans-polyprenyl)benzene-1,4-diol => 3-Demethylubiquinol. 5-Methoxy-2-methyl-3-(all-trans-polyprenyl)benzene-1,4-diol + Reduced acceptor + Oxygen <=> 3-Demethylubiquinol + Acceptor + H2O (R12067, EC 1.14.99.60). Catalysed by 3-demethoxyubiquinol 3-hydroxylase: Hneap_0892.
(9) 3-Demethylubiquinol => Ubiquinol. S-Adenosyl-L-methionine + 3-Demethylubiquinol <=> S-Adenosyl-L-homocysteine + Ubiquinol (R12657, EC 2.1.1.64). Catalysed by 2-polyprenyl-6-hydroxyphenyl methylase / 3-demethylubiquinone-9 3-methyltransferase: Hneap_1347.

[Further reactions]
* Demethylmenaquinol => Menaquinol. Demethylmenaquinol + S-Adenosyl-L-methionine <=> Menaquinol + S-Adenosyl-L-homocysteine (R09736, EC 2.1.1.163). Catalysed by demethylmenaquinone methyltransferase / 2-methoxy-6-polyprenyl-1,4-benzoquinol methylase: Hneap_1326.
* Phylloquinone => Phylloquinol. Phylloquinone + NADH + H+ <=> Phylloquinol + NAD+ (R03816, EC 1.6.5.2). Catalysed by NAD(P)H dehydrogenase (quinone): Hneap_0737.
* Links 2-Polyprenyl-3-methyl-6-methoxy-1,4-benzoquinone and 2-Polyprenyl-3-methyl-5-hydroxy-6-methoxy-1,4-benzoquinone. 2-Polyprenyl-3-methyl-6-methoxy-1,4-benzoquinone + Reduced acceptor + Oxygen <=> 2-Polyprenyl-3-methyl-5-hydroxy-6-methoxy-1,4-benzoquinone + Acceptor + H2O (R08775, EC 1.14.13.-). Catalysed by 3-demethoxyubiquinol 3-hydroxylase: Hneap_0892.
* Menaquinone => Menaquinol. Menaquinone + H+ + NADH <=> Menaquinol + NAD+ (R02964, EC 1.6.5.2). Catalysed by NAD(P)H dehydrogenase (quinone): Hneap_0737.
* 2-Polyprenyl-6-methoxyphenol + Oxygen <=> 2-Polyprenyl-6-methoxy-1,4-benzoquinone + H2O (R08773, EC 1.14.13.-). Catalysed by 2-octaprenyl-6-methoxyphenol hydroxylase: Hneap_0893.
* 2-Polyprenyl-6-methoxy-1,4-benzoquinone + S-Adenosyl-L-methionine <=> 2-Polyprenyl-3-methyl-6-methoxy-1,4-benzoquinone + S-Adenosyl-L-homocysteine (R08774). Catalysed by demethylmenaquinone methyltransferase / 2-methoxy-6-polyprenyl-1,4-benzoquinol methylase: Hneap_1326.
